LPS lipid A biosynthesis in Franzmannia pantelleriensis

Class: Bacterial outer membrane biogenesis. Proteins placed by automatic annotation (unreviewed entries).

Member: glucosamine-1-phosphate N-acetyltransferase (EC 2.3.1.157); UDP-N-acetylglucosamine diphosphorylase (EC 2.7.7.23). Genes: glmU (SAMN05192555_105150, A0A1G9L4V6)
  alpha-D-glucosamine 1-phosphate + acetyl-CoA = N-acetyl-alpha-D-glucosamine 1-phosphate + CoA + H(+) [RHEA:13725]
  N-acetyl-alpha-D-glucosamine 1-phosphate + UTP + H(+) = UDP-N-acetyl-alpha-D-glucosamine + diphosphate [RHEA:13509]
Member: UDP-3-O-(3-hydroxymyristoyl)glucosamine N-acyltransferase (EC 2.3.1.191). Genes: lpxD (SAMN05192555_109115, A0A1G9QFK2)
  a UDP-3-O-[(3R)-3-hydroxyacyl]-alpha-D-glucosamine + a (3R)-hydroxyacyl-[ACP] = a UDP-2-N,3-O-bis[(3R)-3-hydroxyacyl]-alpha-D-glucosamine + holo-[ACP] + H(+) [RHEA:53836]
Member: lipid-A-disaccharide synthase (EC 2.4.1.182). Genes: lpxB (SAMN05192555_109112, A0A1G9QFM5)
  a lipid X + a UDP-2-N,3-O-bis[(3R)-3-hydroxyacyl]-alpha-D-glucosamine = a lipid A disaccharide + UDP + H(+) [RHEA:67828]
